Organism: Coffea arabica. Proteins placed by automatic annotation (unreviewed entries).

Sub-pathway: L-methionine from S-methyl-5-thio-alpha-D-ribose 1-phosphate
Step 1 of 6: S-methyl-5-thioribose-1-phosphate isomerase (EC 5.3.1.23). Genes: LOC113691560 (A0A6P6SHE2)
  5-(methylsulfanyl)-alpha-D-ribose 1-phosphate = 5-(methylsulfanyl)-D-ribulose 1-phosphate [RHEA:19989]
Step 3 of 6: acireductone synthase (EC 3.1.3.77); methylthioribulose 1-phosphate dehydratase (EC 4.2.1.109). Genes: LOC113687999 (A0A6P6S7I2), LOC113690264 (A0A6P6SCP1)
  5-methylsulfanyl-2,3-dioxopentyl phosphate + H2O = 1,2-dihydroxy-5-(methylsulfanyl)pent-1-en-3-one + phosphate [RHEA:21700]
  5-(methylsulfanyl)-D-ribulose 1-phosphate = 5-methylsulfanyl-2,3-dioxopentyl phosphate + H2O [RHEA:15549]
Step 5 of 6: acireductone dioxygenase (Fe(2+)-requiring) (EC 1.13.11.54); acireductone dioxygenase (Ni(2+)-requiring) (EC 1.13.11.53). Genes: LOC113734171 (A0A6P6WLM0), LOC113734172 (A0A6P6WLM1)
  1,2-dihydroxy-5-(methylsulfanyl)pent-1-en-3-one + O2 = 4-methylsulfanyl-2-oxobutanoate + formate + 2 H(+) [RHEA:24504]
  1,2-dihydroxy-5-(methylsulfanyl)pent-1-en-3-one + O2 = 3-(methylsulfanyl)propanoate + CO + formate + 2 H(+) [RHEA:14161]

Pathway: L-methionine biosynthesis via salvage pathway (amino-acid biosynthesis) in Coffea arabica.
